Organism: Scheffersomyces stipitis CBS 6054. Proteins placed by automatic annotation (unreviewed entries).

Sub-pathway: L-serine from 3-phospho-D-glycerate
Step 1 of 3: phosphoglycerate dehydrogenase (EC 1.1.1.95); 2-oxoglutarate reductase (EC 1.1.1.399). Genes: SER3 (PICST_87754, A3LPQ2)
  (2R)-3-phosphoglycerate + NAD(+) = 3-phosphooxypyruvate + NADH + H(+) [RHEA:12641]
  (R)-2-hydroxyglutarate + NAD(+) = 2-oxoglutarate + NADH + H(+) [RHEA:49612]
Step 2 of 3: phosphoserine transaminase (EC 2.6.1.52). Genes: SER1 (PICST_36392, A3LW21)
  O-phospho-L-serine + 2-oxoglutarate = 3-phosphooxypyruvate + L-glutamate [RHEA:14329]
  4-(phosphooxy)-L-threonine + 2-oxoglutarate = (R)-3-hydroxy-2-oxo-4-phosphooxybutanoate + L-glutamate [RHEA:16573]

Not placed at a step:
Other members. Genes: PSP1 (PICST_40365, A3LND7)

Pathway: L-serine biosynthesis (amino-acid biosynthesis) in Scheffersomyces stipitis CBS 6054.
